L-leucine biosynthesis in Nonomuraea polychroma

Class: Amino-acid biosynthesis. Proteins placed by automatic annotation (unreviewed entries).

Sub-pathway: L-leucine from 3-methyl-2-oxobutanoate
Step 1 of 4: 2-isopropylmalate synthase (EC 2.3.3.13). Genes: leuA (EDD27_0518, A0A438LXH7)
  3-methyl-2-oxobutanoate + acetyl-CoA + H2O = (2S)-2-isopropylmalate + CoA + H(+) [RHEA:21524]
Step 2 of 4: 3-isopropylmalate dehydratase (EC 4.2.1.33). Genes: leuC (EDD27_6973, A0A438MEU0), leuD (EDD27_6972, A0A438MEV2)
  (2R,3S)-3-isopropylmalate = (2S)-2-isopropylmalate [RHEA:32287]
Step 4 of 4: branched-chain-amino-acid transaminase (EC 2.6.1.42). Genes: EDD27_6993 (A0A438MEW3)
  L-leucine + 2-oxoglutarate = 4-methyl-2-oxopentanoate + L-glutamate [RHEA:18321]
  L-isoleucine + 2-oxoglutarate = (S)-3-methyl-2-oxopentanoate + L-glutamate [RHEA:24801]
  L-valine + 2-oxoglutarate = 3-methyl-2-oxobutanoate + L-glutamate [RHEA:24813]
